MapMan bin: Protein biosynthesis > organelle machinery > mitochondrial ribosome biogenesis > small ribosomal subunit proteome > component uS7m
Species: Physcomitrium patens
Database: MapMan bin assignment (MapMan store resource 542)
Identifier: 17.6.1.3.6
Parent bin: Protein biosynthesis > organelle machinery > mitochondrial ribosome biogenesis > small ribosomal subunit proteome

Genes assigned to this bin (1):
- q1xgb2|q1xgb2_phypa
